Tricarboxylic acid cycle in Alloscardovia theropitheci

Class: Carbohydrate metabolism. Proteins placed by automatic annotation (unreviewed entries).

Sub-pathway: succinate from succinyl-CoA (ligase route)
Step 1 of 1: succinate--CoA ligase (ADP-forming) (EC 6.2.1.5); succinate--CoA ligase (GDP-forming) (EC 6.2.1.4). Genes: sucC (EJ419_01400, A0A4R0QYP0)
  succinate + ATP + CoA = succinyl-CoA + ADP + phosphate [RHEA:17661]
  GTP + succinate + CoA = succinyl-CoA + GDP + phosphate [RHEA:22120]

Not placed at a step:
Other members. Genes: sucD (EJ419_01405, A0A4R0QR08)
